Membrane bioenergetics in Allokutzneria albata DSM 44149
Subsystem of EMBL GEMs Allokutzneria albata DSM 44149, a genome-scale metabolic model of Allokutzneria albata DSM 44149. It holds 3 reactions and 3 genes.
The model file names no subsystems; reactions are grouped by the subsystem or pathway that their identifiers have in BiGG, VMH, KEGG or MetaCyc, so a group may be only a fragment of its pathway.

- FMN + H+ + Nicotinamide adenine dinucleotide phosphate - reduced → Nicotinamide adenine dinucleotide phosphate + Flavin mononucleotide reduced in the cytosol. FMN reductase  NADPH dependent, no gene assigned.
- H+ + Nicotinamide adenine dinucleotide - reduced + Menaquinone 7 → Nicotinamide adenine dinucleotide + Menaquinol 7 in the cytosol. NADH dehydrogenase  Menaquinone 7  no proton, encoded by WP_052407978.1.
- 2 H+ [cytosol] + Nitrate [cytosol] + Menaquinol 7 [cytosol] → H2O [cytosol] + Nitrite [cytosol] + 2 H+ [extracellular space] + Menaquinone 7 [cytosol]. Nitrate reductase, encoded by WP_030431576.1 and WP_081900546.1.